AMP biosynthesis via salvage pathway in Haloplanus vescus

Class: Purine metabolism. Proteins placed by automatic annotation (unreviewed entries).

Sub-pathway: AMP from ADP
Step 1 of 1: adenylate kinase (EC 2.7.4.3). Genes: adk (SAMN04488065_2811, A0A1H4AIY4)
  AMP + ATP = 2 ADP [RHEA:12973]
